Tricarboxylic acid cycle in Armillaria ostoyae

Class: Carbohydrate metabolism. Proteins placed by automatic annotation (unreviewed entries).

Sub-pathway: succinate from succinyl-CoA (ligase route)
Step 1 of 1: succinate--CoA ligase (ADP-forming) (EC 6.2.1.5). Genes: ARMOST_08856 (A0A284R9S9), ARMOST_09236 (A0A284RAY9)
  succinate + ATP + CoA = succinyl-CoA + ADP + phosphate [RHEA:17661]

Sub-pathway: fumarate from succinate (eukaryal route)
Step 1 of 1: succinate dehydrogenase (EC 1.3.5.1). Genes: ARMOST_03641 (A0A284QV24), ARMOST_16236 (A0A284RVQ9)
  a quinone + succinate = fumarate + a quinol [RHEA:40523]
